Organism: Mus musculus
Source: Rat Genome Database disease ontology annotations
Evidence codes: ISO sequence orthology

Genes annotated directly (1):
- Sis (sucrase isomaltase): ISO from CTD; ISO from OMIM; ISO from ClinVar PMID:12624106; 1 more

Disease: congenital sucrase-isomaltase deficiency
A carbohydrate metabolic disorder characterized by malabsorption of oligosaccharides and disaccharides that has material basis in homozygous or compound heterozygous mutation in SI on chromosome 3q26.1.
Identifier: DOID:0111633
Synonyms: congenital sucrase-isomaltose malabsorption; congenital sucrose intolerance; congenital sucrose-isomaltase malabsorption; Congenital Sucrose-Isomaltose Malabsorption; CSID; disaccharide intolerance
Parent terms: is a autosomal recessive disease; is a physical disorder; is a carbohydrate metabolic disorder
